Heme A biosynthesis in Albidovulum aquaemixtae

Class: Porphyrin-containing compound metabolism. Proteins placed by automatic annotation (unreviewed entries).

Sub-pathway: heme A from heme O
Step 1 of 1: heme a synthase (EC 1.17.99.9). Genes: ctaA (DEA8626_01915, A0A2R8B6Z2)
  Fe(II)-heme o + 2 A + H2O = Fe(II)-heme a + 2 AH2 [RHEA:63388]
